Protein biosynthesis > organelle machinery > mitochondrial ribosome > small ribosomal subunit proteome > component mtRPS18
Olea europaea, MapMan bin assignment (PLAZA 5.0)

Identifier: 17.7.1.2.16
Parent bin: Protein biosynthesis > organelle machinery > mitochondrial ribosome > small ribosomal subunit proteome

Genes assigned to this bin (1):
- Oeu008301.1
